Gluconeogenesis in Methanonatronarchaeum sp. AMET-Sl

Genome GCF_029854155.1 (Euryarchaeota); 2 of 6 orthologous groups present.

- PpsA, Phosphoenolpyruvate synthase/pyruvate phosphate dikinase (COG0574; EC 2.7.9.1;EC 2.7.9.2): QEN48_RS01875 (WP_280108721.1, 754 aa)
  pyruvate + phosphate + ATP = phosphoenolpyruvate + AMP + diphosphate + H(+); pyruvate + ATP + H2O = phosphoenolpyruvate + AMP + phosphate + 2 H(+)
- SuhB, Archaeal fructose-1,6-bisphosphatase (COG0483; EC 3.1.3.11): QEN48_RS07655 (WP_280108311.1, 256 aa)
  beta-D-fructose 1,6-bisphosphate + H2O = beta-D-fructose 6-phosphate + phosphate
Not found in this genome: PckA (COG1866), PckG (COG1274), Fbp (COG0158), FbpC (COG3855)
